Thiamine biosynthesis in Bergeyella cardium HPQL

Genome GCF_009914665.1 (Bacteroidota); 2 of 11 orthologous groups present.

- ThiL, Thiamine monophosphate kinase (COG0611; EC 2.7.4.16): DBX24_RS04455 (WP_160224089.1, 355 aa)
- ThiN, Thiamine pyrophosphokinase (COG1564; EC 2.7.6.2): DBX24_RS01430 (WP_160223750.1, 207 aa)
Not found in this genome: ThiC (COG0422), ThiD (COG0351), ThiS (COG2104), ThiE (COG0352), ThiI (COG0301), ThiG (COG2022), ThiH (COG1060), ThiM (COG2145), ThiR (COG1992)
